# Styrene degradation - Achromobacter denitrificans
KEGG pathway adt00643
Organism: Achromobacter denitrificans (Prokaryotes > Bacteria > Betaproteobacteria > Achromobacter)
Derived from the reference map by orthology, which does not show that the pathway is active here.
Class: Metabolism > Xenobiotics biodegradation and metabolism

[Reactions]
- Homogentisate => 4-Maleylacetoacetate. Homogentisate + Oxygen <=> 4-Maleylacetoacetate (R02519, EC 1.13.11.5). Catalysed by homogentisate 1,2-dioxygenase: APT56_24550.
- 4-Maleylacetoacetate <=> 4-Fumarylacetoacetate (R03181, EC 5.2.1.2). Catalysed by maleylacetoacetate isomerase: APT56_02845, APT56_07840.
- 4-Fumarylacetoacetate => Fumarate + Acetoacetate. Acetoacetate + Fumarate <=> 4-Fumarylacetoacetate + H2O (R01364, EC 3.7.1.2). Catalysed by fumarylacetoacetase: APT56_24555.
- Acrylic acid => Propenoyl-CoA. Acetyl-CoA + Acrylic acid <=> Acetate + Propenoyl-CoA (R05509, EC 2.8.3.12). Catalysed by glutaconate CoA-transferase, subunit A: APT56_20095; glutaconate CoA-transferase, subunit B: APT56_20090.
- Acrylamide => Acrylic acid. Acrylic acid + Ammonia <=> Acrylamide + H2O (R05551, EC 3.5.1.4). Catalysed by amidase: APT56_09010, APT56_16490, APT56_16795, APT56_21530, APT56_22325.
- Phenylacetaldehyde => Phenylacetic acid. Phenylacetaldehyde + NAD+ + H2O <=> Phenylacetic acid + NADH + H+ (R02536, EC 1.2.1.39). Catalysed by phenylacetaldehyde dehydrogenase: APT56_09275.
- 2-Phenylacetamide => Phenylacetic acid. 2-Phenylacetamide + H2O <=> Phenylacetic acid + Ammonia (R02540, EC 3.5.1.4). Catalysed by amidase: APT56_09010, APT56_16490, APT56_16795, APT56_21530, APT56_22325.
- Phenylacetonitrile => Phenylacetic acid. Phenylacetonitrile + 2 H2O <=> Phenylacetic acid + Ammonia (R07855, EC 3.5.5.1). Catalysed by nitrilase: APT56_02415, APT56_05965.
